Organism: Pollutimonas bauzanensis. Proteins placed by automatic annotation (unreviewed entries).

Sub-pathway: prephenate from chorismate
Step 1 of 1: chorismate mutase (EC 5.4.99.5); prephenate dehydratase (EC 4.2.1.51). Genes: SAMN04488135_101476 (A0A1M5NDL9)
  chorismate = prephenate [RHEA:13897]
  prephenate + H(+) = 3-phenylpyruvate + CO2 + H2O [RHEA:21648]

Pathway: prephenate biosynthesis (metabolic intermediate biosynthesis) in Pollutimonas bauzanensis.
